One subsystem of EMBL GEMs Nocardioides insulae DSM 17944, a genome-scale metabolic model of Nocardioides insulae DSM 17944: 30 reactions.
The model file names no subsystems; reactions are grouped by the subsystem or pathway that their identifiers have in BiGG, VMH, KEGG or MetaCyc, so a group may be only a fragment of its pathway.

1. LalaDgluMdap (tripeptide) transport via diffusion (extracellular to periplasm)
   L-alanine-D-glutamate-meso-2,6-diaminoheptanedioate [extracellular space] <=> L-alanine-D-glutamate-meso-2,6-diaminoheptanedioate [periplasm]

2. Acetoacetate transport via diffusion (extracellular to periplasm)
   Acetoacetate [extracellular space] <=> Acetoacetate [periplasm]

3. Adenine transport via diffusion (extracellular to periplasm)
   Adenine [extracellular space] <=> Adenine [periplasm]

4. GlcNAc-anhMurNAc transport via diffusion (extracellular to periplasm)
   N-Acetyl-D-glucosamine(anhydrous)N-Acetylmuramic acid [extracellular space] <=> N-Acetyl-D-glucosamine(anhydrous)N-Acetylmuramic acid [periplasm]

5. Arsenite transport via diffusion (extracellular to periplasm)
   Arsenite [extracellular space] <=> Arsenite [periplasm]

6. L-aspartate transport via diffusion (extracellular to periplasm)
   L-Aspartate [extracellular space] <=> L-Aspartate [periplasm]

7. L-Cysteinylglycine transport via diffusion (extracellular to periplasm)
   Cys-Gly [extracellular space] <=> Cys-Gly [periplasm]

8. Choline transport via diffusion (extracellular to periplasm)
   Choline [extracellular space] <=> Choline [periplasm]

9. Citrate transport via diffusion (extracellular to periplasm)
   Citrate [extracellular space] <=> Citrate [periplasm]

10. Copper (Cu+1) transport via diffusion (extracellular to periplasm)
   Cu+ [extracellular space] <=> Cu+ [periplasm]

11. L-cysteine transport via diffusion (extracellular to periplasm)
   L-Cysteine [extracellular space] <=> L-Cysteine [periplasm]

12. Decanoate transport via diffusion (extracellular to periplasm)
   Decanoate (n-C10:0) [extracellular space] <=> Decanoate (n-C10:0) [periplasm]

13. Beta D-galactose transport via diffusion (extracellular to periplasm)
   Beta D-Galactose [extracellular space] <=> Beta D-Galactose [periplasm]

14. Glycerol-3-phosphate transport via diffusion (extracellular to periplasm)
   Glycerol 3-phosphate [extracellular space] <=> Glycerol 3-phosphate [periplasm]

15. H2O transport via diffusion (extracellular to periplasm)
   H2O [extracellular space] <=> H2O [periplasm]
   Genes: none (spontaneous)

16. Citrate transport via diffusion extracellular to periplasm
   Isocitrate [extracellular space] <=> Isocitrate [periplasm]

17. Inositol transport via diffusion (extracellular to periplasm)
   Myo-Inositol [extracellular space] <=> Myo-Inositol [periplasm]

18. L-leucine transport via diffusion (extracellular to periplasm)
   L-Leucine [extracellular space] <=> L-Leucine [periplasm]

19. Methanol transport via diffusion (extracellular to periplasm)
   Methanol [extracellular space] <=> Methanol [periplasm]

20. Magnesium (Mg+2) transport via diffusion (extracellular to periplasm)
   Magnesium [extracellular space] <=> Magnesium [periplasm]

21. Ammonia transport via diffusion (extracellular to periplasm)
   Ammonium [extracellular space] <=> Ammonium [periplasm]
   Genes: none (spontaneous)

22. Nitrate transport via diffusion (extracellular to periplasm)
   Nitrate [extracellular space] <=> Nitrate [periplasm]

23. Nitric oxide transport via diffusion (extracellular to periplasm)
   Nitric oxide [extracellular space] <=> Nitric oxide [periplasm]

24. Octanoate transport via diffusion (extracellular to periplasm)
   Octanoate (n-C8:0) [extracellular space] <=> Octanoate (n-C8:0) [periplasm]

25. Propionate transport via diffusion
   Propionate (n-C3:0) [extracellular space] <=> Propionate (n-C3:0) [periplasm]

26. L-Prolinylglycine transport via diffusion (extracellular to periplasm)
   L-Prolinylglycine [extracellular space] <=> L-Prolinylglycine [periplasm]

27. Ribose transport via diffusion (extracellular to periplasm)
   D-Ribose [extracellular space] <=> D-Ribose [periplasm]

28. Shikimate transport via diffusion (extracellular to periplasm)
   Shikimate [extracellular space] <=> Shikimate [periplasm]

29. D-tartrate transport via diffusion (extracellular to periplasm)
   D-tartrate [extracellular space] <=> D-tartrate [periplasm]

30. UMP transport via diffusion (extracellular to periplasm)
   UMP [extracellular space] <=> UMP [periplasm]

Subsystem: Transport, Outer Membrane Porin